One subsystem of AGORA2 Treponema socranskii subsp paredis ATCC 35535, a genome-scale metabolic model of Treponema socranskii subsp paredis ATCC 35535, version 2.01: 10 reactions and 8 genes.

- ATP + 5-Phospho-alpha-D-ribose 1-diphosphate => Diphosphate + 1-(5-Phosphoribosyl)-ATP in the cytosol. ATP phosphoribosyltransferase (EC 2.4.2.17), encoded by HMPREF1221_RS04860.
- H2O + 1-(5-Phosphoribosyl)-ATP => H+ + Diphosphate + 1-(5-Phosphoribosyl)-AMP in the cytosol. phosphoribosyl-ATP pyrophosphatase (EC 3.6.1.31), encoded by HMPREF1221_RS05105 and HMPREF1221_RS05105.
- H2O + 1-(5-Phosphoribosyl)-AMP => 1-(5-Phosphoribosyl)-5-[(5-phosphoribosylamino)methylideneamino]imidazole-4-carboxamide in the cytosol. phosphoribosyl-AMP cyclohydrolase (EC 3.5.4.19), encoded by HMPREF1221_RS05105 and HMPREF1221_RS05105.
- 1-(5-Phosphoribosyl)-5-[(5-phosphoribosylamino)methylideneamino]imidazole-4-carboxamide <=> 5-[(5-phospho-1-deoxyribulos-1-ylamino)methylideneamino]-1-(5-phosphoribosyl)imidazole-4-carboxamide in the cytosol. 1-(5-phosphoribosyl)-5-[(5-phosphoribosylamino)methylideneamino)imidazole-4-carboxamide isomerase (EC 5.3.1.16), encoded by HMPREF1221_RS05105.
- L-glutamine + 5-[(5-phospho-1-deoxyribulos-1-ylamino)methylideneamino]-1-(5-phosphoribosyl)imidazole-4-carboxamide => 5-Amino-1-(5-Phospho-D-ribosyl)imidazole-4-carboxamide + D-erythro-1-(Imidazol-4-yl)glycerol 3-phosphate + L-glutamate + H+ in the cytosol. Imidazole-glycerol-3-phosphate synthase (EC 2.4.2.-), encoded by HMPREF1221_RS00575 and HMPREF1221_RS00570.
- D-erythro-1-(Imidazol-4-yl)glycerol 3-phosphate => H2O + 3-(Imidazol-4-yl)-2-oxopropyl phosphate in the cytosol. imidazoleglycerol-phosphate dehydratase (EC 4.2.1.19), encoded by HMPREF1221_RS04865.
- 2-Oxoglutarate + L-Histidinol phosphate <=> L-glutamate + 3-(Imidazol-4-yl)-2-oxopropyl phosphate in the cytosol. Histidinol-phosphate aminotransferase (EC 2.6.1.9), encoded by HMPREF1221_RS11390 and unknown gene.
- L-Histidinol + NAD+ <=> H+ + L-Histidinal + NADH in the cytosol. L-histidinol:NAD+ oxidoreductase, encoded by HMPREF1221_RS04665.
- H2O + L-Histidinal + NAD+ => 2 H+ + L-histidine + NADH in the cytosol. L-histidinal:NAD+ oxidoreductase, encoded by HMPREF1221_RS04665.
- H2O + imidazole-4-acetaldehyde + NAD+ => 2 H+ + imidazol-4-ylacetate + NADH in the cytosol. Imidazole Acetaldeyde Dehydrogenase (EC 1.2.1.3), encoded by HMPREF1221_RS08455.

Subsystem: Histidine metabolism